Organism: Clostridium celatum DSM 1785. Proteins placed by automatic annotation (unreviewed entries).

Sub-pathway: dUMP from dCTP (dUTP route)
Step 2 of 2: dUTP diphosphatase (EC 3.6.1.23). Genes: dut (HMPREF0216_01409, L1QHH4)
  dUTP + H2O = dUMP + diphosphate + H(+) [RHEA:10248]

Pathway: dUMP biosynthesis (pyrimidine metabolism) in Clostridium celatum DSM 1785.
